RNA processing > ribonuclease activities > RNA-dependent RNase P complex > component RPP14/POP5
Cucumis sativus L., MapMan bin assignment (PLAZA 5.0)

Identifier: 16.6.3.5
Parent bin: RNA processing > ribonuclease activities > RNA-dependent RNase P complex

Genes assigned to this bin (1):
- CsaV3_7G024240
